5-phospho-alpha-D-ribose 1-diphosphate biosynthesis in Corynebacterium hylobatis

Class: Metabolic intermediate biosynthesis. Proteins placed by automatic annotation (unreviewed entries).

Sub-pathway: 5-phospho-alpha-D-ribose 1-diphosphate from D-ribose 5-phosphate (route I)
Step 1 of 1: ribose-phosphate diphosphokinase (EC 2.7.6.1). Genes: prs (EAH68_02435, A0A430I199)
  D-ribose 5-phosphate + ATP = 5-phospho-alpha-D-ribose 1-diphosphate + AMP + H(+) [RHEA:15609]
